L-proline biosynthesis in Helicobacter cholecystus

Class: Amino-acid biosynthesis. Proteins placed by automatic annotation (unreviewed entries).

Sub-pathway: L-glutamate 5-semialdehyde from L-glutamate
Step 1 of 2: glutamate 5-kinase (EC 2.7.2.11). Genes: proB (CQA62_05705, A0A3D8IVQ5)
  L-glutamate + ATP = L-glutamyl 5-phosphate + ADP [RHEA:14877]
Step 2 of 2: glutamate-5-semialdehyde dehydrogenase (EC 1.2.1.41). Genes: proA (CQA62_03530, A0A3D8IW18)
  L-glutamate 5-semialdehyde + phosphate + NADP(+) = L-glutamyl 5-phosphate + NADPH + H(+) [RHEA:19541]

Sub-pathway: L-proline from L-glutamate 5-semialdehyde
Step 1 of 1: pyrroline-5-carboxylate reductase (EC 1.5.1.2). Genes: proC (CQA62_04275, A0A3D8IUX0)
  L-proline + NADP(+) = (S)-1-pyrroline-5-carboxylate + NADPH + 2 H(+) [RHEA:14109]
  L-proline + NAD(+) = (S)-1-pyrroline-5-carboxylate + NADH + 2 H(+) [RHEA:14105]
